Pyrimidine synthesis in Johnsonella ignava ATCC 51276
Subsystem of AGORA2 Johnsonella ignava ATCC 51276, a genome-scale metabolic model of Johnsonella ignava ATCC 51276, version 2.01. It holds 13 reactions and 14 genes.
Reactions are grouped by the subsystem they have in other AGORA2 strains.

1. Carbamoyl-Phosphate Synthase (Glutamine-Hydrolysing) (CBPS), EC 6.3.5.5
   2 ATP + L-glutamine + Water + Bicarbonate -> 2 ADP + Carbamoyl phosphate + L-glutamate + 2 proton + hydrogenphosphate  (cytoplasm)
   Genes: HMPREF9333_RS11065 and HMPREF9333_RS11060
   Rhea 18636; KEGG R00575; MetaNetX MNXR96485

2. aspartate carbamoyltransferase (ASPCT), EC 2.1.3.2
   L-aspartate + Carbamoyl phosphate -> N-Carbamoyl-L-aspartate + proton + hydrogenphosphate  (cytoplasm)
   Genes: HMPREF9333_RS00985 or HMPREF9333_RS00990
   Rhea 20016; KEGG R01397; MetaNetX MNXR96080

3. Dihydroorotase (DHORTS), EC 3.5.2.3
   (S)-dihydroorotate + Water <-> N-Carbamoyl-L-aspartate + proton  (cytoplasm)
   Genes: HMPREF9333_RS06925
   Rhea 24299; KEGG R01993; MetaNetX MNXR97428

4. CTP Synthase (Glutamine) (CTPS2), EC 6.3.4.2
   ATP + L-glutamine + Water + UTP -> ADP + CTP + L-glutamate + 2 proton + hydrogenphosphate  (cytoplasm)
   Rhea 26429; KEGG R00573; MetaNetX MNXR96945

5. dihydoorotic acid dehydrogenase (quinone8) (DHORD2), EC 1.3.5.2
   (S)-dihydroorotate + Ubiquinone-8 -> Orotate + Ubiquinol-8  (cytoplasm)
   Genes: HMPREF9333_RS09435 and HMPREF9333_RS09440
   MetaNetX MNXR68704

6. Orotidine-5-phosphate pyrophosphate phosphoribosyltransferase (OROTPT), EC 2.4.2.10
   Orotate + 5-Phospho-alpha-D-ribose 1-diphosphate -> Orotidine 5-phosphate + Diphosphate  (cytoplasm)
   Genes: HMPREF9333_RS09430
   MetaNetX MNXR69599

7. Orotidine-5-Phosphate Decarboxylase (OMPDC), EC 4.1.1.23
   proton + Orotidine 5-phosphate -> Carbon dioxide + UMP  (cytoplasm)
   Genes: HMPREF9333_RS09445
   Rhea 11599; KEGG R00965; MetaNetX MNXR102190

8. dihydroorotic acid (menaquinone-8) (DHORD5), EC 1.3.5.2
   (S)-dihydroorotate + Menaquinone 8 -> Menaquinol 8 + Orotate  (cytoplasm)
   Genes: HMPREF9333_RS09440 and HMPREF9333_RS09435
   MetaNetX MNXR26702

9. thymidine kinase GTPThymidine (TMDK2), EC 2.7.1.21
   GTP + Thymidine -> dTMP + GDP + proton  (cytoplasm)

10. Uridine Kinase (ATP:Uridine) (URIK1), EC 2.7.1.213, 2.7.1.48
   ATP + Uridine -> ADP + proton + UMP  (cytoplasm)
   Genes: HMPREF9333_RS09630
   KEGG R00964; MetaNetX MNXR105162

11. uridine kinase (GTP:Uridine) (URIK2), EC 2.7.1.48
   GTP + Uridine -> GDP + proton + UMP  (cytoplasm)
   Genes: HMPREF9333_RS09630
   KEGG R00968; MetaNetX MNXR105163

12. uridine kinase (ITP:Uridine) (URIK3), EC 2.7.1.48
   ITP(3-) + Uridine -> proton + IDP(3-) + UMP  (cytoplasm)
   Genes: HMPREF9333_RS09630
   KEGG R00970; MetaNetX MNXR105164

13. yUMP synthetase (YUMPS), EC 4.2.1.70
   alpha-D-Ribose 5-phosphate + uracil <-> Water + Pseudouridine 5-phosphate  (cytoplasm)
   Genes: (HMPREF9333_RS00490 and HMPREF9333_RS05260) or unknown genes and HMPREF9333_RS04220 and unknown genes and HMPREF9333_RS03980)
   MetaNetX MNXR70083